Organism: Desulfosporosinus meridiei DSM 13257. Proteins placed by automatic annotation (unreviewed entries).

Member: tRNA (guanine(46)-N(7))-methyltransferase (EC 2.1.1.33). Genes: trmB (Desmer_3557, J7IU76)
  guanosine(46) in tRNA + S-adenosyl-L-methionine = N(7)-methylguanosine(46) in tRNA + S-adenosyl-L-homocysteine [RHEA:42708]

Pathway: N(7)-methylguanine-tRNA biosynthesis (trna modification) in Desulfosporosinus meridiei DSM 13257.
